Nicotinate and nicotinamide metabolism - Streptococcus uberis
KEGG pathway sub00760
Organism: Streptococcus uberis (Prokaryotes > Bacteria > Bacilli > Streptococcus)
The steps and any description are KEGG's general ones. This genome's genes are matched to them by orthology.
Class: Metabolism > Metabolism of cofactors and vitamins

Reactions
- Nicotinate D-ribonucleotide <=> Deamino-NAD+. ATP + Nicotinate D-ribonucleotide <=> Diphosphate + Deamino-NAD+ (R03005, EC 2.7.7.18). Catalysed by nicotinate-nucleotide adenylyltransferase: SUB0356.
- Deamino-NAD+ => NAD+. ATP + Deamino-NAD+ + Ammonia <=> AMP + Diphosphate + NAD+ (R00189, EC 6.3.1.5). Catalysed by NAD+ synthase: nadE (SUB1409).
- Succinate semialdehyde => Succinate. Succinate semialdehyde + NAD+ + H2O <=> Succinate + NADH + H+ (R00713, EC 1.2.1.16). Catalysed by succinate-semialdehyde dehydrogenase / glutarate-semialdehyde dehydrogenase: SUB1058.
- Succinate semialdehyde => Succinate. Succinate semialdehyde + NADP+ + H2O <=> Succinate + NADPH + H+ (R00714, EC 1.2.1.16, 1.2.1.79). Catalysed by succinate-semialdehyde dehydrogenase / glutarate-semialdehyde dehydrogenase: SUB1058.
- Nicotinate D-ribonucleotide <=> Nicotinate. Nicotinate D-ribonucleotide + Diphosphate + ADP + Orthophosphate <=> Nicotinate + 5-Phospho-alpha-D-ribose 1-diphosphate + ATP + H2O + H+ (R01724, EC 6.3.4.21). Catalysed by nicotinate phosphoribosyltransferase: SUB1410.
- Nicotinate D-ribonucleoside <=> Nicotinate. Nicotinate D-ribonucleoside + Orthophosphate <=> Nicotinate + alpha-D-Ribose 1-phosphate + H+ (R02295, EC 2.4.2.1). Catalysed by purine-nucleoside phosphorylase: punA (SUB1047); purine-nucleoside phosphorylase: deoD (SUB1046).
- Deamino-NAD+ => Nicotinate D-ribonucleotide. Deamino-NAD+ + H2O <=> AMP + Nicotinate D-ribonucleotide (R03004, EC 3.6.1.22). Catalysed by NAD+ diphosphatase: SUB1797.
- NAD+ => Nicotinamide D-ribonucleotide. NAD+ + H2O <=> AMP + Nicotinamide D-ribonucleotide (R00103, EC 3.6.1.22). Catalysed by NAD+ diphosphatase: SUB1797.
- Nicotinamide D-ribonucleotide <=> NAD+. ATP + Nicotinamide D-ribonucleotide <=> Diphosphate + NAD+ (R00137, EC 2.7.7.18). Catalysed by nicotinate-nucleotide adenylyltransferase: SUB0356.
- NAD+ => NADP+. ATP + NAD+ <=> ADP + NADP+ (R00104, EC 2.7.1.23). Catalysed by NAD+ kinase: ppnK (SUB0853).
- Nicotinamide-beta-riboside <=> Nicotinamide. Nicotinamide-beta-riboside + Orthophosphate <=> Nicotinamide + alpha-D-Ribose 1-phosphate (R02294, EC 2.4.2.1). Catalysed by purine-nucleoside phosphorylase: punA; purine-nucleoside phosphorylase: deoD.
